Starch and sucrose metabolism - Vibrio furnissii
KEGG pathway vfu00500
Organism: Vibrio furnissii (Prokaryotes > Bacteria > other Gammaproteobacteria > Vibrio)
The steps and any description are KEGG's general ones. This genome's genes are matched to them by orthology.
Class: Metabolism > Carbohydrate metabolism

## Glycogen biosynthesis, glucose-1P => glycogen/starch (module M00854, complete in this genome)
1) D-Glucose 1-phosphate => UDP-glucose. UTP + D-Glucose 1-phosphate <=> Diphosphate + UDP-glucose (R00289, EC 2.7.7.9). Catalysed by UTP--glucose-1-phosphate uridylyltransferase: vfu_A03122.
2) UDP-glucose => Amylose. Reaction R00292. No gene is listed for this step.
3) From the substrate of step 1: D-Glucose 1-phosphate => ADP-glucose. ATP + D-Glucose 1-phosphate <=> Diphosphate + ADP-glucose (R00948, EC 2.7.7.27). Catalysed by glucose-1-phosphate adenylyltransferase: vfu_A01616, vfu_B00329.
4) ADP-glucose => Amylose. ADP-glucose + Amylose <=> ADP + Amylose (R02421, EC 2.4.1.21). Catalysed by starch synthase: vfu_A01617.
5) Amylose <=> Starch (R02110, EC 2.4.1.18). Catalysed by 1,4-alpha-glucan branching enzyme: vfu_B01009.

## Glycogen degradation, glycogen => glucose-6P (module M00855, complete in this genome)
1) Starch => D-Glucose 1-phosphate. Starch + Orthophosphate <=> Amylose + D-Glucose 1-phosphate (R02111, EC 2.4.1.1). Catalysed by glycogen phosphorylase: vfu_B01007; 4-alpha-glucanotransferase: vfu_B01008; pullulanase: vfu_A00553.
2) D-Glucose 1-phosphate <=> D-Glucose 6-phosphate (R08639, EC 5.4.2.2). Catalysed by phosphoglucomutase: vfu_A01226.

## Further reactions
  Starch => Maltodextrin. Starch + n H2O <=> (n+1) Maltodextrin (R11261, EC 3.2.1.68). Catalysed by isoamylase: vfu_B01040.
  D-Glucose 6-phosphate <=> D-Fructose 6-phosphate (R00771, EC 5.3.1.9). Catalysed by glucose-6-phosphate isomerase: vfu_A03142, vfu_A03143.
  alpha,alpha'-Trehalose 6-phosphate => D-Glucose + D-Glucose 6-phosphate. H2O + alpha,alpha'-Trehalose 6-phosphate <=> D-Glucose + D-Glucose 6-phosphate (R00837, EC 3.2.1.93). Catalysed by trehalose-6-phosphate hydrolase: vfu_A02669.
  alpha,alpha-Trehalose => alpha,alpha'-Trehalose 6-phosphate. alpha,alpha-Trehalose + Protein N(pi)-phospho-L-histidine <=> alpha,alpha'-Trehalose 6-phosphate + Protein histidine (R02780, EC 2.7.1.201). Catalysed by sugar PTS system EIIA component: vfu_A02638; trehalose PTS system EIIBC or EIIBCA component: vfu_A02670.
  6-Phospho-beta-D-glucosyl-(1,4)-D-glucose => D-Glucose 6-phosphate + D-Glucose. 6-Phospho-beta-D-glucosyl-(1,4)-D-glucose + H2O <=> D-Glucose + D-Glucose 6-phosphate (R00839, EC 3.2.1.86). Catalysed by 6-phospho-beta-glucosidase: vfu_A01486.
  Starch <=> Dextrin + Maltose (R02112, EC 3.2.1.1). Catalysed by alpha-amylase: vfu_B00519, vfu_B00689.
  Maltose => Maltose 6'-phosphate. Protein N(pi)-phospho-L-histidine + Maltose <=> Protein histidine + Maltose 6'-phosphate (R04111, EC 2.7.1.208). Catalysed by sugar PTS system EIIA component: vfu_A02638; maltose/glucose PTS system EIICB component: vfu_A03016.
  Maltose => D-Glucose + Amylose. Amylose + n D-Glucose <=> n Maltose (R05196, EC 2.4.1.25). Catalysed by 4-alpha-glucanotransferase: vfu_B01008.
  Maltodextrin => Maltose. Maltodextrin + H2O <=> Maltose (R11262, EC 3.2.1.1). Catalysed by alpha-amylase: vfu_B00519, vfu_B00689.
  Sucrose => D-Glucose + D-Fructose. Sucrose + H2O <=> D-Fructose + D-Glucose (R00801, EC 3.2.1.26). Catalysed by beta-fructofuranosidase: vfu_A01507.
  D-Fructose => D-Fructose 6-phosphate. ATP + D-Fructose <=> ADP + D-Fructose 6-phosphate (R00760, EC 2.7.1.4). Catalysed by fructokinase: vfu_A01509, vfu_A00079.
  Sucrose => Sucrose 6-phosphate. Sucrose + Protein N(pi)-phospho-L-histidine <=> Sucrose 6-phosphate + Protein histidine (R00811, EC 2.7.1.211). Catalysed by sucrose PTS system EIIBCA or EIIBC component: vfu_A01505.
  Sucrose 6-phosphate => D-Fructose + D-Glucose 6-phosphate. Sucrose 6-phosphate + H2O <=> D-Fructose + D-Glucose 6-phosphate (R03921, EC 3.2.1.26). Catalysed by beta-fructofuranosidase: vfu_A01507.

## Modules complete in this genome
  Glycogen degradation, glycogen => glucose-6P (M00855)
  Glycogen biosynthesis, glucose-1P => glycogen/starch (M00854)
